Organism: Leptospira fluminis. Proteins placed by automatic annotation (unreviewed entries).

Sub-pathway: 7,8-dihydroneopterin triphosphate from GTP
Step 1 of 1: GTP cyclohydrolase I (EC 3.5.4.16). Genes: folE (EHO61_04955, A0A4R9GSM3)
  GTP + H2O = 7,8-dihydroneopterin 3'-triphosphate + formate + H(+) [RHEA:17473]

Pathway: 7,8-dihydroneopterin triphosphate biosynthesis (cofactor biosynthesis) in Leptospira fluminis.
